Pentose phosphate pathway in Phytoactinopolyspora halotolerans

Class: Carbohydrate degradation. Proteins placed by automatic annotation (unreviewed entries).

Sub-pathway: D-glyceraldehyde 3-phosphate and beta-D-fructose 6-phosphate from D-ribose 5-phosphate and D-xylulose 5-phosphate (non-oxidative stage)
Step 2 of 3: transaldolase (EC 2.2.1.2). Genes: tal (G1H10_11595, A0A6L9S8B8), tal (G1H10_18505, A0A6L9SDP9), tal (G1H10_24495, A0A6L9SFW0)
  D-sedoheptulose 7-phosphate + D-glyceraldehyde 3-phosphate = D-erythrose 4-phosphate + beta-D-fructose 6-phosphate [RHEA:17053]

Sub-pathway: D-ribulose 5-phosphate from D-glucose 6-phosphate (oxidative stage)
Step 1 of 3: glucose-6-phosphate dehydrogenase (NADP(+)) (EC 1.1.1.49); glucose-6-phosphate dehydrogenase [NAD(P)(+)] (EC 1.1.1.363). Genes: zwf (G1H10_18515, A0A6L9SC46), zwf (G1H10_24180, A0A6L9SGP1)
  D-glucose 6-phosphate + NADP(+) = 6-phospho-D-glucono-1,5-lactone + NADPH + H(+) [RHEA:15841]
Step 2 of 3: 6-phosphogluconolactonase (EC 3.1.1.31). Genes: pgl (G1H10_18525, A0A6L9SBX9)
  6-phospho-D-glucono-1,5-lactone + H2O = 6-phospho-D-gluconate + H(+) [RHEA:12556]
Step 3 of 3: phosphogluconate dehydrogenase (NADP(+)-dependent, decarboxylating) (EC 1.1.1.44). Genes: gndA (G1H10_04125, A0A6L9S4B6)
  6-phospho-D-gluconate + NADP(+) = D-ribulose 5-phosphate + CO2 + NADPH [RHEA:10116]
